7-cyano-7-deazaguanine biosynthesis in Flavobacterium psychrolimnae

Class: Purine metabolism. Proteins placed by automatic annotation (unreviewed entries).

Member: 6-carboxytetrahydropterin synthase (EC 4.1.2.50). Genes: DR980_09120 (A0A366AZH9), DR980_04925 (A0A366B2C9)
  7,8-dihydroneopterin 3'-triphosphate + H2O = 6-carboxy-5,6,7,8-tetrahydropterin + triphosphate + acetaldehyde + 2 H(+) [RHEA:27966]
Member: 7-carboxy-7-deazaguanine synthase (EC 4.3.99.3). Genes: queE (DR980_15035, A0A366AYV4)
  6-carboxy-5,6,7,8-tetrahydropterin + H(+) = 7-carboxy-7-carbaguanine + NH4(+) [RHEA:27974]
